Organism: Brassica rapa FPsc
Source: Brapa_FPscCyc table of 20180702 (computationally predicted pathway/genome database)

Steps:
1. S-adenosyl-L-methionine + (8S)-8-amino-7-oxononanoate <=> S-adenosyl-4-methylsulfanyl-2-oxobutanoate + (7R,8S)-diaminononanoate (EC 2.6.1.62)
   enzyme: 7,8-diaminopelargonic acid synthase, encoded by Brara.C01186, Brara.J01170
2. (7R,8S)-diaminononanoate + CO2 + ATP => dethiobiotin + phosphate + ADP + 3 H+ (EC 6.3.3.3)
   enzyme: dethiobiotin synthetase, encoded by Brara.C01186, Brara.J01170
3. 2 S-adenosyl-L-methionine + a sulfurated [sulfur carrier] + dethiobiotin + 2 reduced [2Fe-2S] ferredoxin => an unsulfurated [sulfur carrier] + biotin + 2 5'-deoxyadenosine + 2 L-methionine + 2 oxidized [2Fe-2S] ferredoxin (EC 2.8.1.6)
   enzyme: biotin synthase, encoded by Brara.J00601, Brara.I00830, Brara.H01074, Brara.F02443, Brara.E00351, Brara.C02199, Brara.B02688, Brara.A01150

Genes (10): Brara.C01186, Brara.J01170, Brara.J00601, Brara.I00830, Brara.H01074, Brara.F02443, Brara.E00351, Brara.C02199, Brara.B02688, Brara.A01150

The pathway described above is: biotin biosynthesis from 8-amino-7-oxononanoate I

Identifier: PWY0-1507
Synonyms: biotin biosynthesis from 7-keto-8-aminopelargonate
Pathway class: Biotin Biosynthesis
Linked pathways: (8S)-8-amino-7-oxononanoate -> 8-amino-7-oxononanoate biosynthesis I; (8S)-8-amino-7-oxononanoate -> 8-amino-7-oxononanoate biosynthesis I
Evidence in the reference record: experimental

Summary (from the reference record of this pathway):
General information: biotin is a water soluble, heterocyclic cofactor for a small number of enzymes that facilitate the transfer of CO2 during carboxylation, decarboxylation and transcarboxylation reactions involved in fatty acid and carbohydrate metabolism [PMID 11706201, 15012185]. The biotin-requiring enzymes identified so far (including acetyl-CoA carboxylase, CPLX-6021, propionyl-CoA carboxylase, and pyruvate carboxylase) play essential roles in cell metabolism [PMID 8676868]. Biotin may also have functions in metabolism other than its mere catalytic role as an enzyme cofactor. It has been shown that biotin also carries out non-catalytic functions in the expression of methylcrotonyl-CoA carboxylase in Arabidopsis biotin-auxotroph mutants, by modulating and regulating gene expression [PMID 12644697]. Biotin biosynthesis is found in plants, bacteria (see BIOTIN-SYNTHESIS-PWY) and certain fungi. Although animals and most fungi cannot synthesize their own biotin, a daily intake is required for normal growth and development [PMID 11322938]. The biotin biosynthetic pathway has been explored in detail in bacteria (BIOTIN-SYNTHESIS-PWY). The ongoing success in sequencing whole genomes from other organisms has provided evidence that the general steps in bacterial biotin synthesis are conserved in plants [PMID 11322938]. About this pathway: The biotin pathway has been investigated using biotin-auxotroph mutants of bacteria and Arabidopsis thaliana. In Arabidopsis it could be shown that two enzymes correspond to certain mutations bio1 which has been shown to encode the biotin biosynthetic enzyme 7, 8-diaminopelargonic acid aminotransferase [PMID 8676868] and bio2 which encodes for the biotin synthase [PMID 8680961]. Biotin synthase is regarded as a key enzyme of the pathway. Despite of extensive studies the catalytic mechanism of this last step remains enigmatic and all the components involved in the reaction are not known yet. The reaction involves the insertion of a sulfur atom between the C 6 and C 9 of the imidazolidone ring of dethiobiotin and requires S-adenosyl-methionine (AdoMet) and a physiological reduction system to assemble the thiophene ring of biotin [PMID 0009501126]. During the reaction a radical species is generated by the reductive cleavage of AdoMet to introduce sulfur into dethiobiotin [PMID 11322938, 12714594]. The source of the sulfur in plants is not yet established but it has been proposed that biotin synthase itself may act as immediate sulfur donor hence proposing that biotin synthase is a reactant as well as a catalyst [PMID 9920791]. However, the biotin synthase activity could be clearly demonstrated in Arabidopsis utilizing the synthase and accessory proteins from E. coli [PMID 11706201]. It has been shown that mitochondrial components are necessary for the function of the enzyme, acting similar to the flavodoxin reduction system found in E. coli. The mitochondrial components identified were adrenodoxin, adrenodoxin reductase and cystein desulfurase (Nfs1) which proved to be essential for the plant biotin synthase reaction and accommodates the cellular location of the enzyme [PMID 12714594]. While the plant pathway is very similar to the bacterial one, a stable intermediate (9-mercaptodethiobiotin) was identified from cell cultures of lavender which differs from the pathway found in bacterial cells [PMID 8223585]. This compound is involved in the last step in biotin biosynthesis. The reaction, catalyzed by biotin synthase, is very complex and not yet fully understood. Furthermore, biotin synthase is the only enzyme of the pathway which has been investigated in plants on the molecular level [PMID 8680961, 9428635, 11706201, 12714594]. The enzyme catalyzing the first committed step of the biotin biosynthesis, i.e. 8-amino-7-oxononanoate synthase (AtbioF) is localised in the cytosol and not in the mitochondrium as is the last enzyme of the pathway biotin synthase. That strongly indicates that this pathway is compartimentalized which is also in contrast to the bacterial variant [PMID 16299174]. This complex spatial organization of biotin metabolism is comparable to the tetrahydrofolate biosynthesis (tetrahydrofolate biosynthesis II), another vitamin synthesized only by plants and microorganisms.
